Organism: Allium sativum
Source: MapMan bin assignment (PLAZA 5.0)

Genes assigned to this bin (1):
- Asa4G01805

MapMan bin: Protein translocation > chloroplast > inner envelope Sec2 post-import insertion system > component SecA2
Identifier: 23.1.4.1
Parent bin: Protein translocation > chloroplast > inner envelope Sec2 post-import insertion system
